Gluconeogenesis in Cytobacillus gottheilii 1839

Genome GCF_018582665.1 (Bacilli); 2 of 6 orthologous groups present.

- PckA, Phosphoenolpyruvate carboxykinase, ATP-dependent (COG1866; EC 4.1.1.49): J1899_RS17540 (WP_214475515.1, 528 aa)
- SuhB, Archaeal fructose-1,6-bisphosphatase (COG0483; EC 3.1.3.11): J1899_RS08885 (WP_214478440.1, 266 aa)
Not found in this genome: PpsA (COG0574), PckG (COG1274), Fbp (COG0158), FbpC (COG3855)
